A KEGG organism pathway
Organism: Listeria swaminathanii UTK S2-0008
Derived from the reference map by orthology, which does not show that the pathway is active here.
Only part of this genome's gene assignments is listed here.

Reactions
* Thiamin diphosphate + 2-Oxobutanoate => 2-(alpha-Hydroxypropyl)thiamine diphosphate. 2-Oxobutanoate + Thiamin diphosphate <=> 2-(alpha-Hydroxypropyl)thiamine diphosphate + CO2 (R10996, EC 1.2.4.4). Catalysed by 2-oxoisovalerate dehydrogenase E1 component subunit alpha: QJV29_006745.
* 2-(alpha-Hydroxypropyl)thiamine diphosphate + Enzyme N6-(lipoyl)lysine <=> Enzyme N6-(S-propyldihydrolipoyl)lysine + Thiamin diphosphate (R10997, EC 1.2.4.4). Catalysed by 2-oxoisovalerate dehydrogenase E1 component subunit alpha: QJV29_006745.
* Enzyme N6-(dihydrolipoyl)lysine => Enzyme N6-(lipoyl)lysine. Enzyme N6-(dihydrolipoyl)lysine + NAD+ <=> Enzyme N6-(lipoyl)lysine + NADH + H+ (R07618, EC 1.8.1.4). Catalysed by dihydrolipoyl dehydrogenase: lpdA (QJV29_005160), lpdA (QJV29_006740).

The pathway described above: Propanoate metabolism - Listeria swaminathanii UTK S2-0008
KEGG pathway liwa00640
Class: Metabolism > Carbohydrate metabolism
